Target: Hdac11
Organism: Mus musculus (translated from human by orthology)
Identifier: Q91WA3
Protein name: Histone deacetylase 11

Regulation collected from pathway and interaction resources:
- Hif1a (Hypoxia-inducible factor 1-alpha) regulates transcription of Hdac11 [HTRIdb; PMID 19828020]
- Binding partners, no direction known: Cdkn1a [HPRD, SPIKE; PMID 16169070]; Hdac6 [HPRD, SPIKE, Wang; PMID 11948178, 16189514]; Nelfcd [HPRD, SPIKE; PMID 16169070]; Phyhip [HPRD, SPIKE; PMID 16169070]